S-adenosyl-L-methionine biosynthesis in Gossypium raimondii

Class: Amino-acid biosynthesis. Proteins placed by automatic annotation (unreviewed entries).

Sub-pathway: S-adenosyl-L-methionine from L-methionine
Step 1 of 1: methionine adenosyltransferase (EC 2.5.1.6). Genes: B456_007G119200 (A0A0D2P7N5), B456_004G146800 (A0A0D2PC33), B456_005G071300 (A0A0D2PNY5), B456_001G146800 (A0A0D2PRR4), B456_008G135900 (A0A0D2PUD6), B456_009G414500 (A0A0D2QWL5), B456_007G373100 (A0A0D2SR41), B456_006G162700 (A0A0D2SZ25)
  L-methionine + ATP + H2O = S-adenosyl-L-methionine + phosphate + diphosphate [RHEA:21080]
